One subsystem of Oleispira_sp__MAG_03__testmultiplegenomes_RAST_fbamodel_SEED_model (TheMEMOLab/SalmonMicrobialGenomeAtlas_SMGA), a genome-scale metabolic model of Oleispira sp.: 7 reactions and 7 genes.
The model file names no subsystems; reactions are grouped by the subsystem or pathway that their identifiers have in BiGG, VMH, KEGG or MetaCyc, so a group may be only a fragment of its pathway.

1. sn-Glycero-3-phosphocholine glycerophosphohydrolase, EC 3.1.4.2, 3.1.4.46
   H2O + Glycerophosphocholine -> H+ + Glycerol-3-phosphate + Choline  (cytosol_0)
   Genes: Oleispira_sp._MAG_03__testmultiplegenomes.RAST.CDS.3312 or Oleispira_sp._MAG_03__testmultiplegenomes.RAST.CDS.313

2. sn-Glycerol-3-phosphate:NADP+ 2-oxidoreductase, EC 1.1.1.94
   NADP + Glycerol-3-phosphate <-> NADPH + H+ + Glycerone-phosphate  (cytosol_0)
   Genes: Oleispira_sp._MAG_03__testmultiplegenomes.RAST.CDS.2365

3. sn-Glycerol-3-phosphate:NAD+ 2-oxidoreductase, EC 1.1.1.8, 1.1.1.94
   NAD + Glycerol-3-phosphate <-> NADH + H+ + Glycerone-phosphate  (cytosol_0)
   Genes: Oleispira_sp._MAG_03__testmultiplegenomes.RAST.CDS.2365

4. sn-Glycerol-3-phosphate:(acceptor) 2-oxidoreductase, EC 1.1.5.3, 1.1.99.5
   FAD + H+ + Glycerol-3-phosphate <-> Glycerone-phosphate + FADH2  (cytosol_0)
   Genes: Oleispira_sp._MAG_03__testmultiplegenomes.RAST.CDS.2533

5. CTP:sn-glycerol-3-phosphate cytidylyltransferase, EC 2.7.7.39
   CTP + Glycerol-3-phosphate -> PPi + CDPglycerol  (cytosol_0)
   Genes: Oleispira_sp._MAG_03__testmultiplegenomes.RAST.CDS.1794

6. sn-Glycero-3-phosphoethanolamine glycerophosphohydrolase, EC 3.1.4.2, 3.1.4.46
   H2O + Glycerophosphoethanolamine -> H+ + Glycerol-3-phosphate + Aminoethanol  (cytosol_0)
   Genes: Oleispira_sp._MAG_03__testmultiplegenomes.RAST.CDS.3312 or Oleispira_sp._MAG_03__testmultiplegenomes.RAST.CDS.313

7. ethanolamine ammonia lyase acetaldehyde forming, EC 4.3.1.7
   Aminoethanol -> NH3 + Acetaldehyde  (cytosol_0)
   Genes: Oleispira_sp._MAG_03__testmultiplegenomes.RAST.CDS.2516 or Oleispira_sp._MAG_03__testmultiplegenomes.RAST.CDS.2517

Subsystem: Glycerophospholipid metabolism